Organism: Fregata magnificens. Proteins placed by automatic annotation (unreviewed entries).

Member: 2-(3-amino-3-carboxypropyl)histidine synthase (EC 2.5.1.108). Genes: Dph1 (FREMAG_R01304, A0A850WFU5)
  L-histidyl-[translation elongation factor 2] + S-adenosyl-L-methionine = 2-[(3S)-amino-3-carboxypropyl]-L-histidyl-[translation elongation factor 2] + S-methyl-5'-thioadenosine + H(+) [RHEA:36783]

Pathway: peptidyl-diphthamide biosynthesis (protein modification) in Fregata magnificens.
